Organism: Citrus clementina
Source: MapMan bin assignment (PLAZA 5.0)

Genes assigned to this bin (18):
Ciclev10006893m.g, LOC18031769, LOC18032042, LOC18032490, LOC18033416, LOC18036727, LOC18039062, LOC18041974, LOC18047532, LOC18047868, LOC18051825, LOC18052434, LOC18052898, LOC18053235, LOC18053515, LOC18054492, LOC18054864, LOC18055900

MapMan bin: RNA biosynthesis > transcriptional regulation > transcription factor (HSF)
Identifier: 15.5.13
Parent bin: RNA biosynthesis > transcriptional regulation
